RNA processing > pre-mRNA splicing > U6-associated LSm accessory ribonucleoprotein complex > component LSm5
Sequoiadendron giganteum, MapMan bin assignment (PLAZA 5.0)

Identifier: 16.2.3.5
Parent bin: RNA processing > pre-mRNA splicing > U6-associated LSm accessory ribonucleoprotein complex

Genes assigned to this bin (1):
- SEGI_22867
